AMP biosynthesis via de novo pathway in Corallincola holothuriorum

Class: Purine metabolism. Proteins placed by automatic annotation (unreviewed entries).

Sub-pathway: AMP from IMP
Step 1 of 2: adenylosuccinate synthase (EC 6.3.4.4). Genes: purA (DU002_03310, A0A368NNR8)
  IMP + L-aspartate + GTP = N(6)-(1,2-dicarboxyethyl)-AMP + GDP + phosphate + 2 H(+) [RHEA:15753]
Step 2 of 2: adenylosuccinate lyase (EC 4.3.2.2). Genes: DU002_00120 (A0A368NQJ7)
  N(6)-(1,2-dicarboxyethyl)-AMP = fumarate + AMP [RHEA:16853]
  (2S)-2-[5-amino-1-(5-phospho-beta-D-ribosyl)imidazole-4-carboxamido]succinate = 5-amino-1-(5-phospho-beta-D-ribosyl)imidazole-4-carboxamide + fumarate [RHEA:23920]
